Tetrahydrofolate biosynthesis in Marinihelvus fidelis

Class: Cofactor biosynthesis. Proteins placed by automatic annotation (unreviewed entries).

Sub-pathway: 2-amino-4-hydroxy-6-hydroxymethyl-7,8-dihydropteridine diphosphate from 7,8-dihydroneopterin triphosphate
Step 3 of 4: dihydroneopterin aldolase (EC 4.1.2.25); 7,8-dihydroneopterin epimerase (EC 5.1.99.8). Genes: folB (F3N42_08230, A0A5N0TA21)
  7,8-dihydroneopterin = 6-hydroxymethyl-7,8-dihydropterin + glycolaldehyde [RHEA:10540]
  7,8-dihydroneopterin = 7,8-dihydromonapterin [RHEA:45328]

Sub-pathway: 7,8-dihydrofolate from 2-amino-4-hydroxy-6-hydroxymethyl-7,8-dihydropteridine diphosphate and 4-aminobenzoate
Step 2 of 2: tetrahydrofolate synthase (EC 6.3.2.17); dihydrofolate synthase (EC 6.3.2.12). Genes: F3N42_07805 (A0A5N0TAM6)
  (6S)-5,6,7,8-tetrahydrofolyl-(gamma-L-Glu)(n) + L-glutamate + ATP = (6S)-5,6,7,8-tetrahydrofolyl-(gamma-L-Glu)(n+1) + ADP + phosphate + H(+) [RHEA:10580]
  7,8-dihydropteroate + L-glutamate + ATP = 7,8-dihydrofolate + ADP + phosphate + H(+) [RHEA:23584]
  (6R)-5,10-methylenetetrahydrofolyl-(gamma-L-Glu)(n) + L-glutamate + ATP = (6R)-5,10-methylenetetrahydrofolyl-(gamma-L-Glu)(n+1) + ADP + phosphate + H(+) [RHEA:51912]
  10-formyltetrahydrofolyl-(gamma-L-Glu)(n) + L-glutamate + ATP = 10-formyltetrahydrofolyl-(gamma-L-Glu)(n+1) + ADP + phosphate + H(+) [RHEA:51904]

Sub-pathway: 5,6,7,8-tetrahydrofolate from 7,8-dihydrofolate
Step 1 of 1: dihydrofolate reductase (EC 1.5.1.3). Genes: F3N42_12330 (A0A5N0T759)
  (6S)-5,6,7,8-tetrahydrofolate + NADP(+) = 7,8-dihydrofolate + NADPH + H(+) [RHEA:15009]

Not placed at a step:
Other members. Genes: folK (F3N42_08235, A0A5N0T8E4), folK (F3N42_12905, A0A5N0T8S4)
